Organism: Limimaricola hongkongensis DSM 17492. Proteins placed by automatic annotation (unreviewed entries).

Sub-pathway: iminoaspartate from L-aspartate (oxidase route)
Step 1 of 1: L-aspartate oxidase (EC 1.4.3.16). Genes: Lokhon_01140 (A0A017HDF6)
  L-aspartate + O2 = iminosuccinate + H2O2 [RHEA:25876]

Sub-pathway: nicotinate D-ribonucleotide from nicotinate
Step 1 of 1: nicotinate phosphoribosyltransferase (EC 6.3.4.21). Genes: pncB (Lokhon_00601, A0A017HFG1)
  5-phospho-alpha-D-ribose 1-diphosphate + nicotinate + ATP + H2O = nicotinate beta-D-ribonucleotide + ADP + phosphate + diphosphate [RHEA:36163]

Sub-pathway: quinolinate from L-kynurenine
Step 2 of 3: kynureninase (EC 3.7.1.3). Genes: Lokhon_02910 (A0A017H9S2)
  3-hydroxy-L-kynurenine + H2O = 3-hydroxyanthranilate + L-alanine + H(+) [RHEA:25143]
  L-kynurenine + H2O = anthranilate + L-alanine + H(+) [RHEA:16813]

Sub-pathway: quinolinate from iminoaspartate
Step 1 of 1: quinolinate synthase (EC 2.5.1.72). Genes: nadA (Lokhon_01139, A0A017HEX0)
  iminosuccinate + dihydroxyacetone phosphate = quinolinate + phosphate + 2 H2O + H(+) [RHEA:25888]

Sub-pathway: nicotinate D-ribonucleotide from quinolinate
Step 1 of 1: nicotinate-nucleotide diphosphorylase (carboxylating) (EC 2.4.2.19). Genes: Lokhon_01141 (A0A017HD94)
  nicotinate beta-D-ribonucleotide + CO2 + diphosphate = quinolinate + 5-phospho-alpha-D-ribose 1-diphosphate + 2 H(+) [RHEA:12733]

Sub-pathway: deamido-NAD(+) from nicotinate D-ribonucleotide
Step 1 of 1: nicotinate-nucleotide adenylyltransferase (EC 2.7.7.18). Genes: nadD (Lokhon_00986, A0A017HD14)
  nicotinate beta-D-ribonucleotide + ATP + H(+) = deamido-NAD(+) + diphosphate [RHEA:22860]

Sub-pathway: NAD(+) from deamido-NAD(+) (L-Gln route)
Step 1 of 1: NAD(+) synthase (glutamine-hydrolyzing) (EC 6.3.5.1). Genes: nadE (Lokhon_01269, A0A017HFA4)
  deamido-NAD(+) + L-glutamine + ATP + H2O = L-glutamate + AMP + diphosphate + NAD(+) + H(+) [RHEA:24384]

Pathway: NAD(+) biosynthesis (cofactor biosynthesis) in Limimaricola hongkongensis DSM 17492.
